Organism: Solanum lycopersicum
Source: MapMan bin assignment (MapMan store resource 539)

Genes assigned to this bin (1):
- LOC101252860 (uncharacterized LOC101252860)

MapMan bin: Protein biosynthesis > ribosome biogenesis > rRNA biosynthesis > RNA endonuclease (FCF1)
Identifier: 17.1.1.7
Parent bin: Protein biosynthesis > ribosome biogenesis > rRNA biosynthesis
